Ectoine biosynthesis in Ruegeria marina

Class: Amine and polyamine biosynthesis. Proteins placed by automatic annotation (unreviewed entries).

Sub-pathway: L-ectoine from L-aspartate 4-semialdehyde
Step 1 of 3: diaminobutyrate--2-oxoglutarate transaminase (EC 2.6.1.76). Genes: SAMN04488239_102453 (A0A1G6MCM5)
  L-2,4-diaminobutanoate + 2-oxoglutarate = L-aspartate 4-semialdehyde + L-glutamate [RHEA:11160]
Step 2 of 3: diaminobutyrate acetyltransferase (EC 2.3.1.178). Genes: ectA (SAMN04488239_102454, A0A1G6MCR2)
  L-2,4-diaminobutanoate + acetyl-CoA = (2S)-4-acetamido-2-aminobutanoate + CoA + H(+) [RHEA:16901]
Step 3 of 3: ectoine synthase (EC 4.2.1.108). Genes: ectC (SAMN04488239_102452, A0A1G6MCN1), SAMN04488239_1113 (A0A1G6Y204)
  (2S)-4-acetamido-2-aminobutanoate = L-ectoine + H2O [RHEA:17281]
